EIF5A hypusination in Branchiostoma lanceolatum

Class: Protein modification. Proteins placed by automatic annotation (unreviewed entries).

Member: deoxyhypusine monooxygenase (EC 1.14.99.29). Genes: DOHH (BLAG_LOCUS6803, A0A8J9YY91)
  [eIF5A protein]-deoxyhypusine + AH2 + O2 = [eIF5A protein]-hypusine + A + H2O [RHEA:14101]
